Pathway: Nitrotoluene degradation - Antarctobacter heliothermus
KEGG pathway aht00633
Organism: Antarctobacter heliothermus (Prokaryotes > Bacteria > Alphaproteobacteria > Antarctobacter)
Genes are placed on KEGG's reference pathway by orthology. The organism may not use every step.
Class: Metabolism > Xenobiotics biodegradation and metabolism

[Reactions]
  Trinitrotoluene => 4-Hydroxylamino-2,6-dinitrotoluene. Trinitrotoluene + 2 NADPH + 2 H+ <=> 4-Hydroxylamino-2,6-dinitrotoluene + 2 NADP+ + H2O (R08014, EC 1.-.-.-). Catalysed by N-ethylmaleimide reductase: ANTHELSMS3_03115.
  Trinitrotoluene => 4-Hydroxylamino-2,6-dinitrotoluene. Trinitrotoluene + 2 NADH + 2 H+ <=> 4-Hydroxylamino-2,6-dinitrotoluene + 2 NAD+ + H2O (R08017, EC 1.-.-.-). Catalysed by N-ethylmaleimide reductase: ANTHELSMS3_03115.
  Trinitrotoluene => 2-Hydroxylamino-4,6-dinitrotoluene. Trinitrotoluene + 2 NADH + 2 H+ <=> 2-Hydroxylamino-4,6-dinitrotoluene + 2 NAD+ + H2O (R08042, EC 1.-.-.-). Catalysed by N-ethylmaleimide reductase: ANTHELSMS3_03115.
